One subsystem of AGORA2 Lactobacillus ruminis ERR2221355, a genome-scale metabolic model of Lactobacillus ruminis ERR2221355, version 2.01: 18 reactions and 2 genes.
Reactions are grouped by the subsystem they have in other AGORA2 strains.

1. Hydrolysis of L-alanyl-L-aspartate, EC 3.4.11.23
   L-alanyl-L-aspartate + Water <-> L-alanine + L-aspartate  (cytoplasm)
   Genes: ERR2221355.contigs.RAST.CDS.1721 or ERR2221355.contigs.RAST.CDS.1883
   MetaNetX MNXR63966

2. Hydrolysis of L-alanyl-L-glutamine, EC 3.4.11.23
   L-alanyl-L-glutamine + Water <-> L-alanine + L-glutamine  (cytoplasm)
   Genes: ERR2221355.contigs.RAST.CDS.1721 or ERR2221355.contigs.RAST.CDS.1883
   MetaNetX MNXR63967

3. Hydrolysis of L-alanyl-L-glutamate, EC 3.4.11.23
   L-alanyl-L-glutamate + Water <-> L-alanine + L-glutamate  (cytoplasm)
   Genes: ERR2221355.contigs.RAST.CDS.1721 or ERR2221355.contigs.RAST.CDS.1883
   MetaNetX MNXR46338

4. Hydrolysis of L-alanylglycine, EC 3.4.11.23
   L-alanylglycine + Water <-> L-alanine + Glycine  (cytoplasm)
   Genes: ERR2221355.contigs.RAST.CDS.1721 or ERR2221355.contigs.RAST.CDS.1883
   MetaNetX MNXR63968

5. Hydrolysis of L-alanyl-L-histidine, EC 3.4.11.23
   L-alanyl-L-histidine + Water <-> L-alanine + L-histidine  (cytoplasm)
   Genes: ERR2221355.contigs.RAST.CDS.1721 or ERR2221355.contigs.RAST.CDS.1883
   MetaNetX MNXR63969

6. Hydrolysis of L-alanyl-L-leucine, EC 3.4.11.23
   L-alanyl-L-leucine + Water <-> L-alanine + L-leucine  (cytoplasm)
   Genes: ERR2221355.contigs.RAST.CDS.1721 or ERR2221355.contigs.RAST.CDS.1883
   MetaNetX MNXR14387

7. Hydrolysis of L-alanyl-L-threonine, EC 3.4.11.23
   L-alanyl-L-threonine + Water <-> L-alanine + L-threonine  (cytoplasm)
   Genes: ERR2221355.contigs.RAST.CDS.1721 or ERR2221355.contigs.RAST.CDS.1883
   MetaNetX MNXR80879

8. Hydrolysis of L-methionyl-L-alanine, EC 3.4.11.23
   Water + L-methionyl-L-alanine <-> L-alanine + L-methionine  (cytoplasm)
   Genes: ERR2221355.contigs.RAST.CDS.1721 or ERR2221355.contigs.RAST.CDS.1883
   MetaNetX MNXR80876

9. Hydrolysis of Glycyl-L-methionine, EC 3.4.11.23
   Glycyl-L-methionine + Water <-> Glycine + L-methionine  (cytoplasm)
   Genes: ERR2221355.contigs.RAST.CDS.1721 or ERR2221355.contigs.RAST.CDS.1883
   MetaNetX MNXR63965

10. Hydrolysis of Glycyl-L-asparagine, EC 3.4.11.23
   Glycyl-L-asparagine + Water <-> L-asparagine + Glycine  (cytoplasm)
   Genes: ERR2221355.contigs.RAST.CDS.1721 or ERR2221355.contigs.RAST.CDS.1883
   MetaNetX MNXR63971

11. Hydrolysis of Glycyl-L-aspartate, EC 3.4.11.23
   Glycyl-L-aspartate + Water <-> L-aspartate + Glycine  (cytoplasm)
   Genes: ERR2221355.contigs.RAST.CDS.1721 or ERR2221355.contigs.RAST.CDS.1883
   MetaNetX MNXR63975

12. Hydrolysis of Glycyl-L-glutamine, EC 3.4.11.23
   Glycyl-L-glutamine + Water <-> L-glutamine + Glycine  (cytoplasm)
   Genes: ERR2221355.contigs.RAST.CDS.1721 or ERR2221355.contigs.RAST.CDS.1883
   MetaNetX MNXR63972

13. Hydrolysis of Glycyl-L-glutamate, EC 3.4.11.23
   Glycyl-L-glutamate + Water <-> L-glutamate + Glycine  (cytoplasm)
   Genes: ERR2221355.contigs.RAST.CDS.1721 or ERR2221355.contigs.RAST.CDS.1883
   MetaNetX MNXR63973

14. Hydrolysis of Glycylleucine, EC 3.4.11.2
   Glycylleucine + Water <-> Glycine + L-leucine  (cytoplasm)
   Genes: ERR2221355.contigs.RAST.CDS.1721 or ERR2221355.contigs.RAST.CDS.1883
   MetaNetX MNXR100349

15. Hydrolysis of Glycylphenylalanine, EC 3.4.11.2
   Glycylphenylalanine + Water <-> Glycine + L-phenylalanine  (cytoplasm)
   Genes: ERR2221355.contigs.RAST.CDS.1721 or ERR2221355.contigs.RAST.CDS.1883
   MetaNetX MNXR100357

16. Hydrolysis of Prolylglycine, EC 3.4.13.18
   Glycylproline + Water <-> Glycine + L-proline  (cytoplasm)
   Genes: ERR2221355.contigs.RAST.CDS.1721 or ERR2221355.contigs.RAST.CDS.1883
   MetaNetX MNXR100360

17. Hydrolysis of Glycyl-L-tyrosine, EC 3.4.11.23
   Glycyl-L-tyrosine + Water <-> Glycine + L-tyrosine  (cytoplasm)
   Genes: ERR2221355.contigs.RAST.CDS.1721 or ERR2221355.contigs.RAST.CDS.1883
   MetaNetX MNXR29607

18. Gly-Cys aminopeptidase
   Gly-Cys + Water -> L-cysteine + Glycine  (cytoplasm)
   Genes: ERR2221355.contigs.RAST.CDS.1721 or ERR2221355.contigs.RAST.CDS.1883
   MetaNetX MNXR29604

Subsystem: Peptide metabolism